# SHD
Organism: Homo sapiens
Evidence: text mining, prediction, high-throughput screens or automatic expansion of pathway diagrams; not curated as such by hand
Identifier: Q96IW2
Protein name: SH2 domain-containing adapter protein D

Text-mined or predicted regulation:
- Transcription factors without a cited paper, each regulates transcription of SHD: BCL3, CTCF, E2F6, EGR1, EP300, GABPA, HDAC2, JUND, MAX, NANOG, POU2F2, RAD21, REST, SMC3, SP1, TAF1, TAF7, TBP, TCF12, USF1, USF2, YY1, ZNF143 [ENCODE-distal]; FOS [PAZAR, DoRothEA confidence D]